Organism: Muriicola jejuensis. Proteins placed by automatic annotation (unreviewed entries).

Other members. Genes: glgB (GWK09_00430, A0A6P0UAM0)

Pathway: glycogen biosynthesis (glycan biosynthesis) in Muriicola jejuensis.
